Pathway: Riboflavin metabolism - Paraburkholderia sp. SOS3
KEGG pathway para00740
Organism: Paraburkholderia sp. SOS3 (Prokaryotes > Bacteria > Betaproteobacteria > Paraburkholderia)
Derived from the reference map by orthology, which does not show that the pathway is active here.
Only part of this genome's gene assignments is listed here.
Class: Metabolism > Metabolism of cofactors and vitamins

Riboflavin biosynthesis, plants and bacteria, GTP => riboflavin/FMN/FAD (module M00125, complete in this genome)
1. GTP => 2,5-Diamino-6-(5-phospho-D-ribosylamino)pyrimidin-4(3H)-one. GTP + 4 H2O <=> Formate + 2,5-Diamino-6-(5-phospho-D-ribosylamino)pyrimidin-4(3H)-one + 2 Orthophosphate (R00425, EC 3.5.4.25). Catalysed by GTP cyclohydrolase II: BTO02_29970; 3,4-dihydroxy 2-butanone 4-phosphate synthase / GTP cyclohydrolase II: BTO02_04320.
2. 2,5-Diamino-6-(5-phospho-D-ribosylamino)pyrimidin-4(3H)-one => 5-Amino-6-(5'-phosphoribosylamino)uracil. 2,5-Diamino-6-(5-phospho-D-ribosylamino)pyrimidin-4(3H)-one + H2O <=> 5-Amino-6-(5'-phosphoribosylamino)uracil + Ammonia (R03459, EC 3.5.4.26). Catalysed by diaminohydroxyphosphoribosylaminopyrimidine deaminase / 5-amino-6-(5-phosphoribosylamino)uracil reductase: BTO02_05205.
3. 5-Amino-6-(5'-phosphoribosylamino)uracil => 5-Amino-6-(5'-phospho-D-ribitylamino)uracil. 5-Amino-6-(5'-phospho-D-ribitylamino)uracil + NADP+ <=> 5-Amino-6-(5'-phosphoribosylamino)uracil + NADPH + H+ (R03458, EC 1.1.1.193). Catalysed by diaminohydroxyphosphoribosylaminopyrimidine deaminase / 5-amino-6-(5-phosphoribosylamino)uracil reductase: BTO02_05205.
4. 5-Amino-6-(5'-phospho-D-ribitylamino)uracil => 5-Amino-6-(1-D-ribitylamino)uracil. 5-Amino-6-(5'-phospho-D-ribitylamino)uracil + H2O <=> 5-Amino-6-(1-D-ribitylamino)uracil + Orthophosphate (R07280, EC 3.1.3.104). Catalysed by FMN hydrolase / 5-amino-6-(5-phospho-D-ribitylamino)uracil phosphatase: BTO02_07160.
5. New starting compound: D-Ribulose 5-phosphate => L-3,4-Dihydroxybutan-2-one 4-phosphate. D-Ribulose 5-phosphate <=> L-3,4-Dihydroxybutan-2-one 4-phosphate + Formate (R07281, EC 4.1.99.12). Catalysed by 3,4-dihydroxy 2-butanone 4-phosphate synthase: BTO02_03195; 3,4-dihydroxy 2-butanone 4-phosphate synthase / GTP cyclohydrolase II: BTO02_04320.
6. 5-Amino-6-(1-D-ribitylamino)uracil + L-3,4-Dihydroxybutan-2-one 4-phosphate => 6,7-Dimethyl-8-(D-ribityl)lumazine. 5-Amino-6-(1-D-ribitylamino)uracil + L-3,4-Dihydroxybutan-2-one 4-phosphate <=> 6,7-Dimethyl-8-(D-ribityl)lumazine + 2 H2O + Orthophosphate (R04457, EC 2.5.1.78). Catalysed by 6,7-dimethyl-8-ribityllumazine synthase: BTO02_04315.
7. 6,7-Dimethyl-8-(D-ribityl)lumazine => Riboflavin. 2 6,7-Dimethyl-8-(D-ribityl)lumazine <=> Riboflavin + 5-Amino-6-(1-D-ribitylamino)uracil (R00066, EC 2.5.1.9). Catalysed by riboflavin synthase: BTO02_05200.
8. Riboflavin => FMN. ATP + Riboflavin <=> ADP + FMN (R00549, EC 2.7.1.26). Catalysed by riboflavin kinase / FMN adenylyltransferase: BTO02_04100.
9. FMN => FAD. ATP + FMN <=> Diphosphate + FAD (R00161, EC 2.7.7.2). Catalysed by riboflavin kinase / FMN adenylyltransferase: BTO02_04100.

Further reactions
- FMN => Riboflavin. FMN + H2O <=> Riboflavin + Orthophosphate (R00548, EC 3.1.3.102). Catalysed by FMN hydrolase / 5-amino-6-(5-phospho-D-ribitylamino)uracil phosphatase: BTO02_07160.
- Reduced FMN => Dimethylbenzimidazole. Reduced FMN + Oxygen <=> Dimethylbenzimidazole + D-Erythrose 4-phosphate + H2O (R09083, EC 1.13.11.79). Catalysed by 5,6-dimethylbenzimidazole synthase: BTO02_29960.
- Dimethylallyl phosphate + Reduced FMN => Prenylated FMNH2. Dimethylallyl phosphate + Reduced FMN <=> Prenylated FMNH2 + Orthophosphate (R11225, EC 2.5.1.129). Catalysed by flavin prenyltransferase: BTO02_04565, BTO02_18600, BTO02_21025, BTO02_23390, BTO02_30400.
- FMN => Reduced FMN. Reduced FMN + NADP+ <=> FMN + NADPH + H+ (R05706, EC 1.5.1.38). Catalysed by FMN reductase: BTO02_31925.
- Dimethylallyl diphosphate => Dimethylallyl phosphate. Dimethylallyl diphosphate + H2O <=> Dimethylallyl phosphate + Orthophosphate (R12896, EC 3.6.1.-). Catalysed by ADP-ribose diphosphatase: BTO02_14295.

Modules complete in this genome
- Riboflavin biosynthesis, plants and bacteria, GTP => riboflavin/FMN/FAD (M00125)
